Organism: Rhodobacter sphaeroides 2.4.1
Source: GCF_000012905Cyc 28.1 (computationally predicted pathway/genome database)

Reaction steps:
1. an octanoyl-[acp] + a [lipoyl-carrier protein]-L-lysine => a [lipoyl-carrier protein] N6-octanoyl-L-lysine + a soluble [acyl-carrier protein] + H+ (EC 2.3.1.181)
   enzyme: lipoyltransferase, encoded by lipB (RSP_1878)
2. 2 S-adenosyl-L-methionine + a [lipoyl-carrier protein] N6-octanoyl-L-lysine + an [Fe-S] cluster scaffold protein carrying a [4Fe-4S]+2 cluster + 6 H+ + 2 reduced ferredoxin [iron-sulfur] cluster => a [lipoyl-carrier protein]-N6-[(R)-dihydrolipoyl]-L-lysine + 2 5'-deoxyadenosine + 2 L-methionine + an [Fe-S] cluster scaffold protein + 2 S2- + 4 Fe2+ + 2 oxidized ferredoxin [iron-sulfur] cluster (EC 2.8.1.8)
   enzyme: lipoyl synthase, encoded by lipA (RSP_2783)

Genes (2): lipB, lipA

The pathway described above is: lipoate biosynthesis and incorporation I

Identifier: PWY0-501
Pathway class: Lipoate Biosynthesis and Salvage
Evidence: computational
